(R)-mevalonate biosynthesis in Paxillus involutus ATCC 200175

Class: Metabolic intermediate biosynthesis. Proteins placed by automatic annotation (unreviewed entries).

Sub-pathway: (R)-mevalonate from acetyl-CoA
Step 3 of 3: hydroxymethylglutaryl-CoA reductase (NADPH) (EC 1.1.1.34). Genes: PAXINDRAFT_173184 (A0A0C9SNH6)
  (R)-mevalonate + 2 NADP(+) + CoA = (3S)-3-hydroxy-3-methylglutaryl-CoA + 2 NADPH + 2 H(+) [RHEA:15989]
